3-deoxy-D-manno-octulosonate biosynthesis in Candidatus Midichloria mitochondrii IricVA

Class: Carbohydrate biosynthesis. Proteins placed by automatic annotation (unreviewed entries).

Sub-pathway: 3-deoxy-D-manno-octulosonate from D-ribulose 5-phosphate
Step 2 of 3: 3-deoxy-8-phosphooctulonate synthase (EC 2.5.1.55). Genes: kdsA (midi_00673, F7XWC1)
  D-arabinose 5-phosphate + phosphoenolpyruvate + H2O = 3-deoxy-alpha-D-manno-2-octulosonate-8-phosphate + phosphate [RHEA:14053]
